L-threonine biosynthesis in Pulveribacter suum

Class: Amino-acid biosynthesis. Proteins placed by automatic annotation (unreviewed entries).

Sub-pathway: L-threonine from L-aspartate
Step 1 of 5: aspartate kinase (EC 2.7.2.4). Genes: C7H73_10670 (A0A2P1NLY7)
  L-aspartate + ATP = 4-phospho-L-aspartate + ADP [RHEA:23776]
Step 2 of 5: aspartate-semialdehyde dehydrogenase (EC 1.2.1.11). Genes: asd (C7H73_06045, A0A2P1NJM5)
  L-aspartate 4-semialdehyde + phosphate + NADP(+) = 4-phospho-L-aspartate + NADPH + H(+) [RHEA:24284]
Step 4 of 5: homoserine kinase (EC 2.7.1.39). Genes: thrB (C7H73_05660, A0A2P1NJK1)
  L-homoserine + ATP = O-phospho-L-homoserine + ADP + H(+) [RHEA:13985]

Not placed at a step:
Other members. Genes: C7H73_01715 (A0A2P1NHI4), C7H73_06195 (A0A2P1NJQ6)
